# Mismatch repair - Reinekea forsetii
KEGG pathway rfo03430
Organism: Reinekea forsetii (Prokaryotes > Bacteria > other Gammaproteobacteria > Reinekea)
Derived from the reference map by orthology, which does not show that the pathway is active here.
Class: Genetic Information Processing > Replication and repair

DNA mismatch repair (MMR) is a highly conserved biological pathway that plays a key role in maintaining genomic stability. MMR corrects DNA mismatches generated during DNA replication, thereby preventing mutations from becoming permanent in dividing cells. MMR also suppresses homologous recombination and was recently shown to play a role in DNA damage signaling. Defects in MMR are associated with genome-wide instability, predisposition to certain types of cancer including HNPCC, resistance to certain chemotherapeutic agents, and abnormalities in meiosis and sterility in mammalian systems. The Escherichia coli MMR pathway has been extensively studied and is well characterized. In E. coli, the mismatch-activated MutS-MutL-ATP complex licenses MutH to incise the nearest unmethylated GATC sequence. UvrD and an exonuclease generate a gap. This gap is filled by pol III and DNA ligase. The GATC sites are then methylated by Dam. Several human MMR proteins have been identified based on their homology to E. coli MMR proteins. These include human homologs of MutS and MutL. Although E. coli MutS and MutL proteins are homodimers, human MutS and MutL homologs are heterodimers. The role of hemimethylated dGATC sites as a signal for strand discrimination is not conserved from E. coli to human. Human MMR is presumed to be nick-directed in vivo, and is thought to discriminate daughter and template strands using a strand-specific nick.

Genes:
mutS (REIFOR_00966): DNA mismatch repair protein MutS [K03555]
mutL (REIFOR_00902): DNA mismatch repair protein MutL [K03572]
REIFOR_00217: superfamily I DNA and RNA helicase [K03657; EC 5.6.2.4]
uvrD (REIFOR_00236): ATP-dependent DNA helicase UvrD/PcrA [K03657; EC 5.6.2.4]
REIFOR_02580: exodeoxyribonuclease I [K01141; EC 3.1.11.1]
REIFOR_02024: exodeoxyribonuclease VII large subunit [K03601; EC 3.1.11.6]
REIFOR_02806: exodeoxyribonuclease VII small subunit [K03602; EC 3.1.11.6]
recJ (REIFOR_02199): single-stranded-DNA-specific exonuclease RecJ [K07462; EC 3.1.-.-]
REIFOR_02433: single-stranded DNA-binding protein [K03111]
REIFOR_00950: DNA polymerase III alpha subunit [K02337; EC 2.7.7.7]
REIFOR_00002: DNA polymerase III beta subunit [K02338; EC 2.7.7.7]
REIFOR_02089: DNA polymerase III subunit gamma and tau [K02343; EC 2.7.7.7]
REIFOR_00849: DNA polymerase III delta subunit [K02340; EC 2.7.7.7]
REIFOR_01635: DNA polymerase III delta prime subunit [K02341; EC 2.7.7.7]
REIFOR_01709: DNA polymerase III epsilon subunit [K02342; EC 2.7.7.7]
REIFOR_00125: DNA polymerase III alpha subunit [K02342; EC 2.7.7.7]
REIFOR_01194: DNA polymerase III chi subunit [K02339; EC 2.7.7.7]
ligA (REIFOR_02002): NAD-dependent DNA ligase LigA [K01972; EC 6.5.1.2]
